Pathway: One carbon pool by folate - Photorhabdus laumondii subsp. laumondii TTO1
KEGG pathway plu00670
Organism: Photorhabdus laumondii subsp. laumondii TTO1 (Prokaryotes > Bacteria > Enterobacteria > Photorhabdus)
Projected from a reference pathway through KEGG orthologs, so not all of it need apply to this organism.
Class: Metabolism > Metabolism of cofactors and vitamins

## C1-unit interconversion, prokaryotes (module M00140, partly present)
(1) Tetrahydrofolate <=> 5,10-Methylenetetrahydrofolate. 5,10-Methylenetetrahydrofolate + Glycine + H2O <=> Tetrahydrofolate + L-Serine (R00945, EC 2.1.2.1). Catalysed by glycine hydroxymethyltransferase: glyA (plu3291).
(2) 5,10-Methylenetetrahydrofolate <=> 5,10-Methenyltetrahydrofolate. 5,10-Methylenetetrahydrofolate + NADP+ <=> 5,10-Methenyltetrahydrofolate + NADPH (R01220, EC 1.5.1.5). Catalysed by methylenetetrahydrofolate dehydrogenase (NADP+) / methenyltetrahydrofolate cyclohydrolase: folD (plu4317).
(3) 5,10-Methenyltetrahydrofolate <=> 10-Formyltetrahydrofolate. 5,10-Methenyltetrahydrofolate + H2O <=> 10-Formyltetrahydrofolate + H+ (R01655, EC 3.5.4.9). Catalysed by methylenetetrahydrofolate dehydrogenase (NADP+) / methenyltetrahydrofolate cyclohydrolase: folD.
(4) 10-Formyltetrahydrofolate <=> Tetrahydrofolate. Reaction R00943. No gene is listed for this step.

## Further reactions
- Tetrahydrofolate <=> 5,10-Methylenetetrahydrofolate. [Protein]-S8-aminomethyldihydrolipoyllysine + Tetrahydrofolate <=> Dihydrolipoylprotein + 5,10-Methylenetetrahydrofolate + Ammonia (R04125, EC 2.1.2.10). Catalysed by glycine cleavage system T protein (aminomethyltransferase): gcvT (plu3598).
- 5,10-Methylenetetrahydrofolate <=> Dihydrofolate. dUMP + 5,10-Methylenetetrahydrofolate <=> Dihydrofolate + dTMP (R02101, EC 2.1.1.45). Catalysed by thymidylate synthase: thyA (plu0623).
- Dihydrofolate <=> Tetrahydrofolate. Tetrahydrofolate + NAD+ <=> Dihydrofolate + NADH + H+ (R00936, EC 1.5.1.3). Catalysed by dihydrofolate reductase: folA (plu0606).
- Dihydrofolate <=> Tetrahydrofolate. Tetrahydrofolate + NADP+ <=> Dihydrofolate + NADPH + H+ (R00939, EC 1.5.1.3). Catalysed by dihydrofolate reductase: folA.
- 5,10-Methylenetetrahydrofolate => 5-Methyltetrahydrofolate. 5-Methyltetrahydrofolate + NAD+ <=> 5,10-Methylenetetrahydrofolate + NADH + H+ (R07168, EC 1.5.1.54). Catalysed by methylenetetrahydrofolate reductase (NADH): metF (plu4754).
- 5,10-Methenyltetrahydrofolate => Folinic acid. Folinic acid <=> 5,10-Methenyltetrahydrofolate + H2O (R02300, EC 2.1.2.10). Catalysed by glycine cleavage system T protein (aminomethyltransferase): gcvT.
- Folinic acid => 5,10-Methenyltetrahydrofolate. ATP + Folinic acid + H+ <=> ADP + Orthophosphate + 5,10-Methenyltetrahydrofolate (R02301, EC 6.3.3.2). Catalysed by 5-formyltetrahydrofolate cyclo-ligase: unnamed protein product (plu3604).
- 5,10-Methenyltetrahydrofolate => Tetrahydrofolate. 5'-Phosphoribosylglycinamide + 5,10-Methenyltetrahydrofolate + H2O <=> 5'-Phosphoribosyl-N-formylglycinamide + Tetrahydrofolate (R04326, EC 2.1.2.2). Catalysed by phosphoribosylglycinamide formyltransferase 1: purN (plu2761).
- 10-Formyltetrahydrofolate => Tetrahydrofolate. 10-Formyltetrahydrofolate + H2O <=> Formate + Tetrahydrofolate (R00944, EC 3.5.1.10). Catalysed by formyltetrahydrofolate deformylase: purU (plu2504).
- 10-Formyltetrahydrofolate => Tetrahydrofolate. L-Methionyl-tRNA + 10-Formyltetrahydrofolate <=> Tetrahydrofolate + N-Formylmethionyl-tRNA (R03940, EC 2.1.2.9). Catalysed by methionyl-tRNA formyltransferase: fmt (plu4696), unnamed protein product (plu4830), unnamed protein product (plu1413).
- 10-Formyltetrahydrofolate <=> Tetrahydrofolate. 10-Formyltetrahydrofolate + 5'-Phosphoribosylglycinamide <=> Tetrahydrofolate + 5'-Phosphoribosyl-N-formylglycinamide (R04325, EC 2.1.2.2). Catalysed by phosphoribosylglycinamide formyltransferase 1: purN.
- 10-Formyltetrahydrofolate <=> Tetrahydrofolate. 10-Formyltetrahydrofolate + 1-(5'-Phosphoribosyl)-5-amino-4-imidazolecarboxamide <=> Tetrahydrofolate + 1-(5'-Phosphoribosyl)-5-formamido-4-imidazolecarboxamide (R04560, EC 2.1.2.3). Catalysed by phosphoribosylaminoimidazolecarboxamide formyltransferase / IMP cyclohydrolase: purH (plu0495).
- Folate => Tetrahydrofolate. Tetrahydrofolate + 2 NAD+ <=> Folate + 2 NADH + 2 H+ (R00937, EC 1.5.1.3). Catalysed by dihydrofolate reductase: folA.
- Folate => Tetrahydrofolate. Tetrahydrofolate + 2 NADP+ <=> Folate + 2 NADPH + 2 H+ (R00940, EC 1.5.1.3). Catalysed by dihydrofolate reductase: folA.
- Folate <=> Dihydrofolate. Dihydrofolate + NAD+ <=> Folate + NADH + H+ (R02235, EC 1.5.1.3). Catalysed by dihydrofolate reductase: folA.
- Folate <=> Dihydrofolate. Dihydrofolate + NADP+ <=> Folate + NADPH + H+ (R02236, EC 1.5.1.3). Catalysed by dihydrofolate reductase: folA.

## Modules complete in this genome
- Tetrahydrofolate biosynthesis, GTP => THF (M00126)
- Cysteine biosynthesis, homocysteine + serine => cysteine (M00338)
- Glycine cleavage system (M00621)
